P2RY12: predicted functional interactions
Reactome functional interaction network. Organism: Homo sapiens.

- P2RY12 has a predicted functional interaction (classifier score) with GPR34 (0.90).